Organism: Lolium perenne
Source: MapMan bin assignment (PLAZA 5.0)

Genes assigned to this bin (1):
- V3.Lp_chr3_0G4404

MapMan bin: RNA processing > RNA 3'-end processing > mRNA polyadenylation > Cleavage Factor I (CF-Im) complex > component CPFS5/CFIm25
Identifier: 16.3.1.4.1
Parent bin: RNA processing > RNA 3'-end processing > mRNA polyadenylation > Cleavage Factor I (CF-Im) complex
